Organism: Branchiostoma belcheri. Proteins placed by automatic annotation (unreviewed entries).

Sub-pathway: acetoacetate from (S)-3-hydroxy-3-methylglutaryl-CoA
Step 1 of 1: hydroxymethylglutaryl-CoA lyase (EC 4.1.3.4). Genes: LOC109473047 (A0A6P4YGU9)
  (3S)-3-hydroxy-3-methylglutaryl-CoA = acetoacetate + acetyl-CoA [RHEA:24404]

Pathway: (S)-3-hydroxy-3-methylglutaryl-CoA degradation (metabolic intermediate metabolism) in Branchiostoma belcheri.
